MapMan bin: RNA processing > organelle machinery > RNA modification > C-to-U RNA editing > PPR-type RNA editing factor activities > RNA editing factor (MEF11)
Species: Durio zibethinus
Database: MapMan bin assignment (PLAZA 5.0)
Identifier: 16.11.3.3.4.9
Parent bin: RNA processing > organelle machinery > RNA modification > C-to-U RNA editing > PPR-type RNA editing factor activities

Genes assigned to this bin (1):
- Duzib052G0854
